Cell Envelope Biosynthesis in Flavobacterium terrae DSM 18829
Subsystem of EMBL GEMs Flavobacterium terrae DSM 18829, a genome-scale metabolic model of Flavobacterium terrae DSM 18829. It holds 98 reactions and 33 genes.
The model file names no subsystems; reactions are grouped by the subsystem or pathway that their identifiers have in BiGG, VMH, KEGG or MetaCyc, so a group may be only a fragment of its pathway.

1. 3-oxoacyl-[acyl-carrier-protein] reductase (n-C4:0), EC 1.1.1.100
   Acetoacetyl-ACP + H+ + NADPH <=> (3R)-3-Hydroxyacyl-[acyl-carrier protein] + NADP+  (cytosol)
   Genes: WP_073310041.1 or WP_073310657.1 or WP_073310686.1

2. 3-hydroxyacyl-[acyl-carrier-protein] dehydratase (n-C4:0), EC 4.2.1.58
   (3R)-3-Hydroxyacyl-[acyl-carrier protein] => But-2-enoyl-[acyl-carrier protein] + H2O  (cytosol)

3. Enoyl-[acyl-carrier-protein] reductase (NADH) (n-C4:0), EC 2.3.1.-
   But-2-enoyl-[acyl-carrier protein] + H+ + NADH => Butyryl-ACP (n-C4:0ACP) + NAD+  (cytosol)
   Genes: WP_073311975.1

4. 3-oxoacyl-[acyl-carrier-protein] synthase (n-C6:0), EC 2.3.1.86
   Butyryl-ACP (n-C4:0ACP) + H+ + Malonyl-[acyl-carrier protein] => 3-Oxohexanoyl-[acyl-carrier protein] + Acyl carrier protein + CO2  (cytosol)
   Genes: WP_073308423.1 or WP_073308478.1 or WP_073309570.1 or WP_073309597.1

5. 3-oxoacyl-[acyl-carrier-protein] reductase (n-C6:0), EC 2.3.1.86
   3-Oxohexanoyl-[acyl-carrier protein] + H+ + NADPH <=> (R)-3-Hydroxyhexanoyl-[acyl-carrier protein] + NADP+  (cytosol)
   Genes: WP_073310041.1 or WP_073310657.1 or WP_073310686.1

6. 3-hydroxyacyl-[acyl-carrier-protein] dehydratase (n-C6:0), EC 4.2.1.59
   (R)-3-Hydroxyhexanoyl-[acyl-carrier protein] => H2O + Trans-Hex-2-enoyl-[acyl-carrier protein]  (cytosol)

7. Enoyl-[acyl-carrier-protein] reductase (NADH) (n-C6:0), EC 2.3.1.-
   H+ + NADH + Trans-Hex-2-enoyl-[acyl-carrier protein] => Hexanoyl-ACP (n-C6:0ACP) + NAD+  (cytosol)
   Genes: WP_073311975.1

8. 3-oxoacyl-[acyl-carrier-protein] synthase (n-C8:0), EC 2.3.1.86
   H+ + Hexanoyl-ACP (n-C6:0ACP) + Malonyl-[acyl-carrier protein] => 3-Oxooctanoyl-[acyl-carrier protein] + Acyl carrier protein + CO2  (cytosol)
   Genes: WP_073308423.1 or WP_073308478.1 or WP_073309570.1 or WP_073309597.1

9. 3-oxoacyl-[acyl-carrier-protein] reductase (n-C8:0), EC 2.3.1.86
   3-Oxooctanoyl-[acyl-carrier protein] + H+ + NADPH <=> (R)-3-Hydroxyoctanoyl-[acyl-carrier protein] + NADP+  (cytosol)
   Genes: WP_073310041.1 or WP_073310657.1 or WP_073310686.1

10. 3-hydroxyacyl-[acyl-carrier-protein] dehydratase (n-C8:0), EC 4.2.1.59
   (R)-3-Hydroxyoctanoyl-[acyl-carrier protein] => H2O + Trans-Oct-2-enoyl-[acyl-carrier protein]  (cytosol)

11. Enoyl-[acyl-carrier-protein] reductase (NADH) (n-C8:0), EC 2.3.1.-
   H+ + NADH + Trans-Oct-2-enoyl-[acyl-carrier protein] => NAD+ + Octanoyl-ACP (n-C8:0ACP)  (cytosol)
   Genes: WP_073311975.1

12. 3-oxoacyl-[acyl-carrier-protein] synthase (n-C10:0), EC 2.3.1.86
   H+ + Malonyl-[acyl-carrier protein] + Octanoyl-ACP (n-C8:0ACP) => 3-Oxodecanoyl-[acyl-carrier protein] + Acyl carrier protein + CO2  (cytosol)
   Genes: WP_073308423.1 or WP_073308478.1 or WP_073309570.1 or WP_073309597.1

13. 3-oxoacyl-[acyl-carrier-protein] reductase (n-C10:0), EC 2.3.1.86
   3-Oxodecanoyl-[acyl-carrier protein] + H+ + NADPH <=> (R)-3-Hydroxydecanoyl-[acyl-carrier protein] + NADP+  (cytosol)
   Genes: WP_073310041.1 or WP_073310657.1 or WP_073310686.1

14. 3-hydroxyacyl-[acyl-carrier-protein] dehydratase (n-C10:0), EC 4.2.1.59
   (R)-3-Hydroxydecanoyl-[acyl-carrier protein] => H2O + Trans-Dec-2-enoyl-[acyl-carrier protein]  (cytosol)

15. Enoyl-[acyl-carrier-protein] reductase (NADH) (n-C10:0), EC 2.3.1.-
   H+ + NADH + Trans-Dec-2-enoyl-[acyl-carrier protein] => Decanoyl-ACP (n-C10:0ACP) + NAD+  (cytosol)
   Genes: WP_073311975.1

16. 3-oxoacyl-[acyl-carrier-protein] synthase (n-C12:0), EC 2.3.1.86
   Decanoyl-ACP (n-C10:0ACP) + H+ + Malonyl-[acyl-carrier protein] => 3-Oxododecanoyl-[acyl-carrier protein] + Acyl carrier protein + CO2  (cytosol)
   Genes: WP_073308423.1 or WP_073308478.1 or WP_073309570.1 or WP_073309597.1

17. 3-oxoacyl-[acyl-carrier-protein] reductase (n-C12:0), EC 2.3.1.86
   3-Oxododecanoyl-[acyl-carrier protein] + H+ + NADPH <=> (R)-3-Hydroxydodecanoyl-[acyl-carrier protein] + NADP+  (cytosol)
   Genes: WP_073310041.1 or WP_073310657.1 or WP_073310686.1

18. 3-hydroxyacyl-[acyl-carrier-protein] dehydratase (n-C12:0), EC 4.2.1.59
   (R)-3-Hydroxydodecanoyl-[acyl-carrier protein] => H2O + Trans-Dodec-2-enoyl-[acyl-carrier protein]  (cytosol)

19. Enoyl-[acyl-carrier-protein] reductase (NADH) (n-C12:0), EC 2.3.1.-
   H+ + NADH + Trans-Dodec-2-enoyl-[acyl-carrier protein] => Dodecanoyl-ACP (n-C12:0ACP) + NAD+  (cytosol)
   Genes: WP_073311975.1

20. 3-oxoacyl-[acyl-carrier-protein] synthase (n-C14:0), EC 2.3.1.86
   Dodecanoyl-ACP (n-C12:0ACP) + H+ + Malonyl-[acyl-carrier protein] => 3-Oxotetradecanoyl-[acyl-carrier protein] + Acyl carrier protein + CO2  (cytosol)
   Genes: WP_073308423.1 or WP_073308478.1 or WP_073309570.1 or WP_073309597.1

21. 3-oxoacyl-[acyl-carrier-protein] reductase (n-C14:0), EC 2.3.1.86
   3-Oxotetradecanoyl-[acyl-carrier protein] + H+ + NADPH <=> (R)-3-Hydroxytetradecanoyl-[acyl-carrier protein] + NADP+  (cytosol)
   Genes: WP_073310041.1 or WP_073310657.1 or WP_073310686.1

22. 3-hydroxyacyl-[acyl-carrier-protein] dehydratase (n-C14:0), EC 4.2.1.59
   (R)-3-Hydroxytetradecanoyl-[acyl-carrier protein] => H2O + Trans-Tetradec-2-enoyl-[acyl-carrier protein]  (cytosol)

23. Enoyl-[acyl-carrier-protein] reductase (NADH) (n-C14:0), EC 2.3.1.-
   H+ + NADH + Trans-Tetradec-2-enoyl-[acyl-carrier protein] => Myristoyl-ACP (n-C14:0ACP) + NAD+  (cytosol)
   Genes: WP_073311975.1

24. 3-oxoacyl-[acyl-carrier-protein] synthase (n-C16:0), EC 2.3.1.86
   H+ + Malonyl-[acyl-carrier protein] + Myristoyl-ACP (n-C14:0ACP) => 3-Oxohexadecanoyl-[acyl-carrier protein] + Acyl carrier protein + CO2  (cytosol)
   Genes: WP_073308423.1 or WP_073308478.1 or WP_073309570.1 or WP_073309597.1

25. 3-oxoacyl-[acyl-carrier-protein] reductase (n-C16:0), EC 2.3.1.86
   3-Oxohexadecanoyl-[acyl-carrier protein] + H+ + NADPH <=> R-3-hydroxypalmitoyl-[acyl-carrier protein] + NADP+  (cytosol)
   Genes: WP_073310041.1 or WP_073310657.1 or WP_073310686.1

26. 3-hydroxyacyl-[acyl-carrier-protein] dehydratase (n-C16:0), EC 4.2.1.59
   R-3-hydroxypalmitoyl-[acyl-carrier protein] => H2O + Trans-Hexadec-2-enoyl-[acyl-carrier protein]  (cytosol)

27. Enoyl-[acyl-carrier-protein] reductase (NADH) (n-C16:0), EC 1.3.1.9
   H+ + NADH + Trans-Hexadec-2-enoyl-[acyl-carrier protein] => NAD+ + Palmitoyl-ACP (n-C16:0ACP)  (cytosol)
   Genes: WP_073311975.1

28. 3-oxoacyl-[acyl-carrier-protein] synthase (n-C18:0), EC 2.3.1.41
   H+ + Malonyl-[acyl-carrier protein] + Palmitoyl-ACP (n-C16:0ACP) => 3-Oxooctadecanoyl-[acyl-carrier protein] + Acyl carrier protein + CO2  (cytosol)
   Genes: WP_073308423.1 or WP_073308478.1 or WP_073309570.1 or WP_073309597.1

29. 3-oxoacyl-[acyl-carrier-protein] reductase (n-C18:0), EC 1.1.1.100
   3-Oxooctadecanoyl-[acyl-carrier protein] + H+ + NADPH <=> (R)-3-Hydroxyoctadecanoyl-[acyl-carrier protein] + NADP+  (cytosol)
   Genes: WP_073310041.1 or WP_073310657.1 or WP_073310686.1

30. 3-hydroxyacyl-[acyl-carrier-protein] dehydratase (n-C18:0), EC 4.2.1.61
   (R)-3-Hydroxyoctadecanoyl-[acyl-carrier protein] => H2O + Trans-octadec-2-enoyl-[acyl-carrier protein]  (cytosol)

31. Enoyl-[acyl-carrier-protein] reductase (NADH) (n-C18:0), EC 1.3.1.9
   H+ + NADH + Trans-octadec-2-enoyl-[acyl-carrier protein] => NAD+ + Octadecanoyl-ACP (n-C18:0ACP)  (cytosol)
   Genes: WP_073311975.1

32. Acyl-[acyl-carrier-protein] synthetase (n-C14:0), EC 6.2.1.20
   Acyl carrier protein + ATP + Tetradecanoate (n-C14:0) => AMP + Myristoyl-ACP (n-C14:0ACP) + Diphosphate  (cytosol)

33. Fatty-acyl-ACP hydrolase, EC 3.1.2.14
   H2O + Myristoyl-ACP (n-C14:0ACP) => Acyl carrier protein + H+ + Tetradecanoate (n-C14:0)  (cytosol)
   Genes: WP_073312221.1

34. Acyl-[acyl-carrier-protein] synthetase  (n-C16:1)
   Acyl carrier protein + ATP + Hexadecenoate (n-C16:1) => AMP + Cis-hexadec-9-enoyl-[acyl-carrier protein] (n-C16:1) + Diphosphate  (cytosol)

35. 3-oxoacyl-[acyl-carrier-protein] synthase (n-C18:1), EC 2.3.1.179
   H+ + Cis-hexadec-9-enoyl-[acyl-carrier protein] (n-C16:1) + Malonyl-[acyl-carrier protein] => 3-oxo-cis-vacc-11-enoyl-[acyl-carrier protein] + Acyl carrier protein + CO2  (cytosol)
   Genes: WP_073308423.1 or WP_073308478.1 or WP_073309570.1 or WP_073309597.1

36. 3-oxoacyl-[acyl-carrier-protein] reductase (n-C18:1), EC 1.1.1.100
   3-oxo-cis-vacc-11-enoyl-[acyl-carrier protein] + H+ + NADPH => (R)-3-hydroxy-cis-vacc-11-enoyl-[acyl-carrier protein] + NADP+  (cytosol)
   Genes: WP_073310041.1 or WP_073310657.1 or WP_073310686.1

37. 3-hydroxyacyl-[acyl-carrier-protein] dehydratase (n-C18:1), EC 4.2.1.61
   (R)-3-hydroxy-cis-vacc-11-enoyl-[acyl-carrier protein] => H2O + Trans-3-cis-11-vacceoyl-[acyl-carrier protein]  (cytosol)

38. Enoyl-[acyl-carrier-protein] reductase (NADH) (n-C18:1), EC 1.3.1.9
   H+ + NADH + Trans-3-cis-11-vacceoyl-[acyl-carrier protein] => NAD+ + Cis-octadec-11-enoyl-[acyl-carrier protein] (n-C18:1)  (cytosol)
   Genes: WP_073311975.1

39. Acyl-[acyl-carrier-protein] synthetase  (n-C18:1)
   Acyl carrier protein + ATP + Octadecenoate (n-C18:1) => AMP + Cis-octadec-11-enoyl-[acyl-carrier protein] (n-C18:1) + Diphosphate  (cytosol)

40. Acyl-[acyl-carrier-protein] synthetase  (n-C18:0), EC 6.2.1.20
   Acyl carrier protein + ATP + Octadecanoate (n-C18:0) => AMP + Octadecanoyl-ACP (n-C18:0ACP) + Diphosphate  (cytosol)

41. Acyl-[acyl-carrier-protein] synthetase  (n-C12:0), EC 6.2.1.
   Acyl carrier protein + ATP + Dodecanoate (n-C12:0) => AMP + Dodecanoyl-ACP (n-C12:0ACP) + Diphosphate  (cytosol)

42. Acyl-[acyl-carrier-protein] synthetase  (n-C8:0), EC 6.2.1.
   Acyl carrier protein + ATP + Octanoate (n-C8:0) => AMP + Octanoyl-ACP (n-C8:0ACP) + Diphosphate  (cytosol)

43. Fatty-acyl-ACP hydrolase, EC 3.1.2.21
   H2O + Octanoyl-ACP (n-C8:0ACP) => Acyl carrier protein + H+ + Octanoate (n-C8:0)  (cytosol)
   Genes: WP_073312221.1

44. Fatty-acyl-ACP hydrolase, EC 3.1.2.14
   H2O + Cis-hexadec-9-enoyl-[acyl-carrier protein] (n-C16:1) => Acyl carrier protein + H+ + Hexadecenoate (n-C16:1)  (cytosol)
   Genes: WP_073312221.1

45. Fatty-acyl-ACP hydrolase, EC 3.1.2.14
   H2O + Palmitoyl-ACP (n-C16:0ACP) => Acyl carrier protein + H+ + Hexadecanoate (n-C16:0)  (cytosol)
   Genes: WP_073312221.1

46. Trans-2-decenoyl-ACP isomerase
   Trans-Dec-2-enoyl-[acyl-carrier protein] <=> Cis-dec-3-enoyl-[acyl-carrier protein] (n-C10:1)  (cytosol)

47. 3-oxoacyl-[acyl-carrier-protein] synthase (n-C12:1), EC 2.3.1.41
   Cis-dec-3-enoyl-[acyl-carrier protein] (n-C10:1) + H+ + Malonyl-[acyl-carrier protein] => 3-oxo-cis-dodec-5-enoyl-[acyl-carrier protein] + Acyl carrier protein + CO2  (cytosol)
   Genes: WP_073308423.1 or WP_073308478.1 or WP_073309570.1 or WP_073309597.1

48. 3-oxoacyl-[acyl-carrier-protein] reductase (n-C12:1), EC 1.1.1.100
   3-oxo-cis-dodec-5-enoyl-[acyl-carrier protein] + H+ + NADPH => (R)-3-hydroxy-cis-dodec-5-enoyl-[acyl-carrier protein] + NADP+  (cytosol)
   Genes: WP_073310041.1 or WP_073310657.1 or WP_073310686.1

49. 3-hydroxyacyl-[acyl-carrier-protein] dehydratase (n-C12:1), EC 4.2.1.61
   (R)-3-hydroxy-cis-dodec-5-enoyl-[acyl-carrier protein] => H2O + Trans-3-cis-5-dodecenoyl-[acyl-carrier protein]  (cytosol)

50. Enoyl-[acyl-carrier-protein] reductase (NADH) (n-C12:1), EC 1.3.1.9
   H+ + NADH + Trans-3-cis-5-dodecenoyl-[acyl-carrier protein] => Cis-dodec-5-enoyl-[acyl-carrier protein] (n-C12:1) + NAD+  (cytosol)
   Genes: WP_073311975.1

51. 3-oxoacyl-[acyl-carrier-protein] synthase (n-C14:1), EC 2.3.1.41
   Cis-dodec-5-enoyl-[acyl-carrier protein] (n-C12:1) + H+ + Malonyl-[acyl-carrier protein] => 3-oxo-cis-myristol-7-eoyl-[acyl-carrier protein] + Acyl carrier protein + CO2  (cytosol)
   Genes: WP_073308423.1 or WP_073308478.1 or WP_073309570.1 or WP_073309597.1

52. 3-oxoacyl-[acyl-carrier-protein] reductase (n-C14:1), EC 1.1.1.100
   3-oxo-cis-myristol-7-eoyl-[acyl-carrier protein] + H+ + NADPH => (R)-3-hydroxy-cis-myristol-7-eoyl-[acyl-carrier protein] + NADP+  (cytosol)
   Genes: WP_073310041.1 or WP_073310657.1 or WP_073310686.1

53. 3-hydroxyacyl-[acyl-carrier-protein] dehydratase (n-C14:1), EC 4.2.1.61
   (R)-3-hydroxy-cis-myristol-7-eoyl-[acyl-carrier protein] => H2O + Trans-3-cis-7-myristoleoyl-[acyl-carrier protein]  (cytosol)

54. Enoyl-[acyl-carrier-protein] reductase (NADH) (n-C14:1), EC 1.3.1.9
   H+ + NADH + Trans-3-cis-7-myristoleoyl-[acyl-carrier protein] => NAD+ + Cis-tetradec-7-enoyl-[acyl-carrier protein] (n-C14:1)  (cytosol)
   Genes: WP_073311975.1

55. 3-oxoacyl-[acyl-carrier-protein] synthase (n-C16:1), EC 2.3.1.41
   H+ + Malonyl-[acyl-carrier protein] + Cis-tetradec-7-enoyl-[acyl-carrier protein] (n-C14:1) => 3-oxo-cis-palm-9-eoyl-[acyl-carrier protein] + Acyl carrier protein + CO2  (cytosol)
   Genes: WP_073308423.1 or WP_073308478.1 or WP_073309570.1 or WP_073309597.1

56. 3-oxoacyl-[acyl-carrier-protein] reductase (n-C16:1), EC 1.1.1.100
   3-oxo-cis-palm-9-eoyl-[acyl-carrier protein] + H+ + NADPH => (R)-3-hydroxy-cis-palm-9-eoyl-[acyl-carrier protein] + NADP+  (cytosol)
   Genes: WP_073310041.1 or WP_073310657.1 or WP_073310686.1

57. 3-hydroxyacyl-[acyl-carrier-protein] dehydratase (n-C16:1), EC 4.2.1.61
   (R)-3-hydroxy-cis-palm-9-eoyl-[acyl-carrier protein] => H2O + Trans-3-cis-9-palmitoleoyl-[acyl-carrier protein]  (cytosol)

58. Enoyl-[acyl-carrier-protein] reductase (NADH) (n-C16:1), EC 1.3.1.9
   H+ + NADH + Trans-3-cis-9-palmitoleoyl-[acyl-carrier protein] => Cis-hexadec-9-enoyl-[acyl-carrier protein] (n-C16:1) + NAD+  (cytosol)
   Genes: WP_073311975.1

59. Fatty-acyl-ACP hydrolase, EC 3.1.2.14
   H2O + Cis-tetradec-7-enoyl-[acyl-carrier protein] (n-C14:1) => Acyl carrier protein + H+ + Tetradecenoate (n-C14:1)  (cytosol)
   Genes: WP_073312221.1

60. D-alanine-D-alanine ligase (reversible), EC 6.3.2.4
   2 D-Alanine + ATP <=> ADP + D-Alanyl-D-alanine + H+ + Phosphate  (cytosol)
   Genes: WP_073311168.1

61. UDP-N-acetylmuramoyl-L-alanyl-D-glutamyl-meso-2,6-diaminopimeloyl-D-alanyl-D-alanine synthetase, EC 6.3.2.10
   D-Alanyl-D-alanine + ATP + UDP-N-acetylmuramoyl-L-alanyl-D-gamma-glutamyl-meso-2,6-diaminopimelate => ADP + H+ + Phosphate + UDP-N-acetylmuramoyl-L-alanyl-D-glutamyl-meso-2,6-diaminopimeloyl-D-alanyl-D-alanine  (cytosol)
   Genes: WP_073311806.1

62. Phospho-N-acetylmuramoyl-pentapeptide-transferase (meso-2,6-diaminopimelate), EC 2.7.8.13
   Undecaprenyl phosphate + UDP-N-acetylmuramoyl-L-alanyl-D-glutamyl-meso-2,6-diaminopimeloyl-D-alanyl-D-alanine => Undecaprenyl-diphospho-N-acetylmuramoyl-L-alanyl-D-glutamyl-meso-2,6-diaminopimeloyl-D-alanyl-D-alanine + UMP  (cytosol)
   Genes: WP_073310162.1

63. UDP-N-acetylglucosamine-N-acetylmuramyl-(pentapeptide)pyrophosphoryl-undecaprenol N-acetylglucosamine transferase, EC 2.4.1.227
   UDP-N-acetyl-D-glucosamine + Undecaprenyl-diphospho-N-acetylmuramoyl-L-alanyl-D-glutamyl-meso-2,6-diaminopimeloyl-D-alanyl-D-alanine => H+ + Undecaprenyl-diphospho-N-acetylmuramoyl-(N-acetylglucosamine)-L-ala-D-glu-meso-2,6-diaminopimeloyl-D-ala-D-ala + UDP  (cytosol)
   Genes: WP_073310155.1

64. Fatty-acid-CoA thioesterase (tetradecanoate), EC 3.1.2.2
   H2O + Tetradecanoyl-CoA (n-C14:0CoA) => CoA + H+ + Tetradecanoate (n-C14:0)  (cytosol)
   Genes: WP_073307982.1

65. Fatty-acid-CoA thioesterase (hexadecanoate), EC 3.1.2.22
   H2O + Palmitoyl-CoA (n-C16:0CoA) => CoA + H+ + Hexadecanoate (n-C16:0)  (cytosol)
   Genes: WP_073307982.1

66. Fatty-acid-CoA ligase (dodecanoate transport via vectoral Co-A coupling)
   ATP [cytosol] + CoA [cytosol] + Dodecanoate (n-C12:0) [periplasm] + H+ [periplasm] => AMP [cytosol] + Dodecanoyl-CoA (n-C12:0CoA) [cytosol] + H+ [cytosol] + Diphosphate [cytosol]

67. Fatty-acid-CoA ligase (tetradecenoate transport via vectoral Co-A coupling)
   ATP [cytosol] + CoA [cytosol] + H+ [periplasm] + Tetradecenoate (n-C14:1) [periplasm] => AMP [cytosol] + H+ [cytosol] + Diphosphate [cytosol] + Tetradecenoyl-CoA (n-C14:1CoA) [cytosol]

68. Fatty-acid-CoA ligase (hexadecenoate transport via vectoral Co-A coupling)
   ATP [cytosol] + CoA [cytosol] + H+ [periplasm] + Hexadecenoate (n-C16:1) [periplasm] => AMP [cytosol] + H+ [cytosol] + Hexadecenoyl-CoA (n-C16:1CoA) [cytosol] + Diphosphate [cytosol]

69. Fatty-acid-CoA thioesterase (hexadecenoate)
   H2O + Hexadecenoyl-CoA (n-C16:1CoA) => CoA + H+ + Hexadecenoate (n-C16:1)  (cytosol)
   Genes: WP_073307982.1

70. Glucosamine-1-phosphate N-acetyltransferase, EC 2.3.1.157
   Acetyl-CoA + D-Glucosamine 1-phosphate => N-Acetyl-D-glucosamine 1-phosphate + CoA + H+  (cytosol)
   Genes: WP_073309792.1

71. UDP-N-acetylglucosamine diphosphorylase, EC 2.7.7.23
   N-Acetyl-D-glucosamine 1-phosphate + H+ + UTP => Diphosphate + UDP-N-acetyl-D-glucosamine  (cytosol)
   Genes: WP_073309792.1

72. UDP-N-acetylglucosamine 1-carboxyvinyltransferase, EC 2.5.1.7
   Phosphoenolpyruvate + UDP-N-acetyl-D-glucosamine => Phosphate + UDP-N-acetyl-3-O-(1-carboxyvinyl)-D-glucosamine  (cytosol)
   Genes: WP_073309856.1

73. UDP-N-acetylenolpyruvoylglucosamine reductase, EC 1.3.1.98
   H+ + NADPH + UDP-N-acetyl-3-O-(1-carboxyvinyl)-D-glucosamine => NADP+ + UDP-N-acetylmuramate  (cytosol)
   Genes: WP_073309652.1

74. UDP-N-acetylmuramoyl-L-alanine synthetase, EC 6.3.2.8
   L-Alanine + ATP + UDP-N-acetylmuramate => ADP + H+ + Phosphate + UDP-N-acetylmuramoyl-L-alanine  (cytosol)
   Genes: WP_073310153.1 or WP_073311735.1

75. UDP-N-acetylmuramoyl-L-alanyl-D-glutamate synthetase, EC 6.3.2.9
   ATP + D-Glutamate + UDP-N-acetylmuramoyl-L-alanine => ADP + H+ + Phosphate + UDP-N-acetylmuramoyl-L-alanyl-D-glutamate  (cytosol)
   Genes: WP_073310160.1

76. UDP-N-acetylmuramoyl-L-alanyl-D-glutamyl-meso-2,6-diaminopimelate synthetase, EC 6.3.2.13
   Meso-2,6-Diaminoheptanedioate + ATP + UDP-N-acetylmuramoyl-L-alanyl-D-glutamate => ADP + H+ + Phosphate + UDP-N-acetylmuramoyl-L-alanyl-D-gamma-glutamyl-meso-2,6-diaminopimelate  (cytosol)
   Genes: WP_073310164.1

77. Alpha-D-glucose cytidylyltransferase, EC 2.7.7.33
   CTP + D-Glucose 1-phosphate + H+ <=> Diphosphate + CDP-glucose  (cytosol)

78. CDP glucose 4 6 dehydratase, EC 4.2.1.45
   CDP-glucose => H2O + CDP-4-dehydro-6-deoxy-D-glucose  (cytosol)

79. CDP 4 dehydro 6 deoxyglucose reductase
   H+ + NADH + CDP-4-dehydro-6-deoxy-D-glucose => H2O + NAD+ + CDP-4-dehydro-3-6-dideoxy-D-glucose  (cytosol)

80. CDP abequose synthase
   H+ + NADH + CDP-4-dehydro-3-6-dideoxy-D-glucose => NAD+ + CDP-abequose  (cytosol)

81. Abequosyl transferase
   CDP-abequose + Undecaprenyl diphosphate galactose-rhamnose-mannose => CDP + H+ + Undecaprenyl diphosphate galactose-rhamnose-mannose-abequose  (cytosol)

82. O-antigen Acetyl-Transferase
   Acetyl-CoA + Undecaprenyl diphosphate galactose-rhamnose-mannose-abequose => CoA + Undecaprenyl diphosphate galactose-rhamnose-mannose-abequose-acetyl  (cytosol)

83. Glucose-1-phosphate thymidylyltransferase, EC 2.7.7.24
   DTTP + D-Glucose 1-phosphate + H+ => DTDPglucose + Diphosphate  (cytosol)
   Genes: WP_073311637.1

84. DTDPglucose 4,6-dehydratase, EC 4.2.1.46
   DTDPglucose => DTDP-4-dehydro-6-deoxy-D-glucose + H2O  (cytosol)
   Genes: WP_073311602.1 or WP_073311638.1

85. DTDP-4-dehydrorhamnose 3,5-epimerase, EC 5.1.3.13
   DTDP-4-dehydro-6-deoxy-D-glucose => DTDP-4-dehydro-6-deoxy-L-mannose  (cytosol)
   Genes: WP_073308049.1

86. DTDP-4-dehydrorhamnose reductase, EC 1.1.1.133
   DTDP-4-dehydro-6-deoxy-L-mannose + H+ + NADPH => DTDP-L-rhamnose + NADP+  (cytosol)
   Genes: WP_073308047.1

87. Rhamnosyl transferase
   DTDP-L-rhamnose + Undecaprenyl diphosphate galactose => DTDP + H+ + Undecaprenyl diphosphate galactose-rhamnose  (cytosol)

88. Mannosyl transferase
   GDP-D-mannose + Undecaprenyl diphosphate galactose-rhamnose => GDP + H+ + Undecaprenyl diphosphate galactose-rhamnose-mannose  (cytosol)

89. UTP-glucose-1-phosphate uridylyltransferase (irreversible), EC 2.7.7.9
   D-Glucose 1-phosphate + H+ + UTP => Diphosphate + UDPglucose  (cytosol)
   Genes: WP_073307990.1

90. UDPglucose 6-dehydrogenase, EC 1.1.1.22
   H2O + 2 NAD+ + UDPglucose => 3 H+ + 2 NADH + UDP-D-glucuronate  (cytosol)
   Genes: WP_073311640.1

91. Glutamine-fructose-6-phosphate transaminase, EC 2.6.1.16
   D-Fructose 6-phosphate + L-Glutamine => D-Glucosamine 6-phosphate + L-Glutamate  (cytosol)
   Genes: WP_073307776.1

92. Phosphoglucosamine mutase, EC 5.4.2.10
   D-Glucosamine 1-phosphate <=> D-Glucosamine 6-phosphate  (cytosol)

93. Glutamate racemase, EC 5.1.1.3
   D-Glutamate <=> L-Glutamate  (cytosol)
   Genes: WP_073310342.1

94. Mannose-1-phosphate guanylyltransferase (GDP), EC 2.7.7.22
   GDP + H+ + D-Mannose 1-phosphate => GDP-D-mannose + Phosphate  (cytosol)
   Genes: WP_073311796.1

95. Undecaprenyl-diphosphatase
   H2O + Undecaprenyl diphosphate => H+ + Phosphate + Undecaprenyl phosphate  (cytosol)
   Genes: WP_073308189.1

96. Undecaprenol-phosphate galactosephosphotransferase
   2 H+ + Undecaprenyl phosphate + UDPgalactose => UMP + Undecaprenyl diphosphate galactose  (cytosol)

97. Undecaprenyl phosphate 4-amino-4-deoxy L-arabinose synthase
   Undecaprenyl phosphate + Uridine 5''-diphospho-{beta}-4-deoxy-4-amino-L-arabinose => Undecaprenyl phosphate-4-amino-4-deoxy-L-arabinose + UDP  (cytosol)
   Genes: WP_073309798.1

98. Undecaprenyl-diphosphatase (periplasm)
   H2O + Undecaprenyl diphosphate => H+ + Phosphate + Undecaprenyl phosphate  (extracellular space)
   Genes: WP_073308189.1

Genes: WP_073310041.1, WP_073310657.1, WP_073310686.1, WP_073308423.1, WP_073308478.1, WP_073309570.1, WP_073309597.1, WP_073311168.1, WP_073311975.1, WP_073312221.1, WP_073307982.1, WP_073309792.1, WP_073311637.1, WP_073307990.1, WP_073307776.1, WP_073310342.1, WP_073311796.1, WP_073310162.1, WP_073308049.1, WP_073308047.1, WP_073311602.1, WP_073311638.1, WP_073310164.1, WP_073309856.1, WP_073310155.1, WP_073310160.1, WP_073310153.1, WP_073311735.1, WP_073309652.1, WP_073308189.1, WP_073311640.1, WP_073311806.1, WP_073309798.1